# Lipopolysaccharide biosynthesis - Dyella stictolepturae 20L07
KEGG pathway dsg00540
Organism: Dyella stictolepturae 20L07 (Prokaryotes > Bacteria > other Gammaproteobacteria > Lysobacterales)
Projected from a reference pathway through KEGG orthologs, so not all of it need apply to this organism.
Only part of this genome's gene assignments is listed here.
Class: Metabolism > Glycan biosynthesis and metabolism

[Reactions]
UDP-2,3-bis(3-hydroxytetradecanoyl)glucosamine + Lipid X => Lipid A disaccharide. UDP-2,3-bis(3-hydroxytetradecanoyl)glucosamine + Lipid X <=> UDP + Lipid A disaccharide (R04606, EC 2.4.1.182). Catalysed by lipid-A-disaccharide synthase: lpxB (ACQZ29_12370).
Lipid A disaccharide => 2,3,2'3'-Tetrakis(3-hydroxytetradecanoyl)-D-glucosaminyl-1,6-beta-D-glucosamine 1,4'-bisphosphate. ATP + Lipid A disaccharide <=> ADP + 2,3,2'3'-Tetrakis(3-hydroxytetradecanoyl)-D-glucosaminyl-1,6-beta-D-glucosamine 1,4'-bisphosphate (R04657, EC 2.7.1.130). Catalysed by tetraacyldisaccharide 4'-kinase: lpxK (ACQZ29_05970).
